Amino sugar and nucleotide sugar metabolism - Deinococcus proteolyticus
KEGG pathway dpt00520
Organism: Deinococcus proteolyticus (Prokaryotes > Bacteria > Deinococcota > Deinococcus)
Derived from the reference map by orthology, which does not show that the pathway is active here.
Class: Metabolism > Glycan biosynthesis and metabolism

UDP-MurNAc biosynthesis, Fru-6P => UDP-MurNAc (module M00995, complete in this genome)
(1) D-Fructose 6-phosphate => D-Glucosamine 6-phosphate. L-Glutamine + D-Fructose 6-phosphate <=> L-Glutamate + D-Glucosamine 6-phosphate (R00768, EC 2.6.1.16). Catalysed by glutamine---fructose-6-phosphate transaminase (isomerizing): Deipr_1780, Deipr_2098.
(2) D-Glucosamine 6-phosphate <=> alpha-D-Glucosamine 1-phosphate. alpha-D-Glucosamine 1-phosphate <=> D-Glucosamine 6-phosphate (R02060, EC 5.4.2.10). Catalysed by phosphoglucosamine mutase: Deipr_0811.
(3) alpha-D-Glucosamine 1-phosphate => N-Acetyl-alpha-D-glucosamine 1-phosphate. Acetyl-CoA + alpha-D-Glucosamine 1-phosphate <=> CoA + N-Acetyl-alpha-D-glucosamine 1-phosphate (R05332, EC 2.3.1.157). Catalysed by bifunctional UDP-N-acetylglucosamine pyrophosphorylase / glucosamine-1-phosphate N-acetyltransferase: Deipr_0553.
(4) N-Acetyl-alpha-D-glucosamine 1-phosphate => UDP-N-acetyl-alpha-D-glucosamine. UTP + N-Acetyl-alpha-D-glucosamine 1-phosphate <=> Diphosphate + UDP-N-acetyl-alpha-D-glucosamine (R00416, EC 2.7.7.23). Catalysed by bifunctional UDP-N-acetylglucosamine pyrophosphorylase / glucosamine-1-phosphate N-acetyltransferase: Deipr_0553.
(5) UDP-N-acetyl-alpha-D-glucosamine => UDP-N-acetyl-3-(1-carboxyvinyl)-D-glucosamine. Phosphoenolpyruvate + UDP-N-acetyl-alpha-D-glucosamine <=> UDP-N-acetyl-3-(1-carboxyvinyl)-D-glucosamine + Orthophosphate (R00660, EC 2.5.1.7). Catalysed by UDP-N-acetylglucosamine 1-carboxyvinyltransferase: Deipr_0724.
(6) UDP-N-acetyl-3-(1-carboxyvinyl)-D-glucosamine => UDP-N-acetylmuramate. UDP-N-acetylmuramate + NAD+ <=> UDP-N-acetyl-3-(1-carboxyvinyl)-D-glucosamine + NADH + H+ (R03191, EC 1.3.1.98). Catalysed by UDP-N-acetylmuramate dehydrogenase: Deipr_1788. Alternatively: UDP-N-acetylmuramate + NADP+ <=> UDP-N-acetyl-3-(1-carboxyvinyl)-D-glucosamine + NADPH + H+ (R03192, EC 1.3.1.98). Catalysed by UDP-N-acetylmuramate dehydrogenase: Deipr_1788.

UDP-Galf biosynthesis, UDP-Glc => UDP-Galf (module M01004, complete in this genome)
(1) UDP-glucose <=> UDP-alpha-D-galactose (R00291, EC 5.1.3.2). Catalysed by UDP-glucose 4-epimerase: Deipr_1911, Deipr_2580.
(2) UDP-alpha-D-galactose <=> UDP-alpha-D-galactofuranose (R00505, EC 5.4.99.9). Catalysed by UDP-galactopyranose mutase: Deipr_2228.

UDP-Glc biosynthesis, Glc => UDP-Glc (module M00549, partly present)
(1) alpha-D-Glucose => alpha-D-Glucose 6-phosphate. Polyphosphate + alpha-D-Glucose <=> Polyphosphate + alpha-D-Glucose 6-phosphate (R02189, EC 2.7.1.63). Catalysed by polyphosphate glucokinase: Deipr_1279.
(2) alpha-D-Glucose 6-phosphate <=> D-Glucose 1-phosphate. D-Glucose 1-phosphate <=> alpha-D-Glucose 6-phosphate (R00959, EC 5.4.2.2). Catalysed by phosphoglucomutase: Deipr_1398.
(3) D-Glucose 1-phosphate <=> UDP-glucose. Reaction R00289. No gene is listed for this step.

Further reactions
* UDP-N-acetyl-alpha-D-glucosamine <=> UDP-N-acetyl-D-mannosamine (R00420, EC 5.1.3.14). Catalysed by UDP-N-acetylglucosamine 2-epimerase (non-hydrolysing): Deipr_0905.
* N-Acetyl-D-glucosamine 6-phosphate => D-Glucosamine 6-phosphate. N-Acetyl-D-glucosamine 6-phosphate + H2O <=> D-Glucosamine 6-phosphate + Acetate (R02059, EC 3.5.1.25). Catalysed by N-acetylglucosamine-6-phosphate deacetylase: Deipr_2097.
* alpha-D-Glucose 6-phosphate <=> beta-D-Fructose 6-phosphate (R02740, EC 5.3.1.9). Catalysed by glucose-6-phosphate isomerase: Deipr_0834.
* alpha-D-Glucose 6-phosphate <=> D-Fructose 6-phosphate (R13199, EC 5.3.1.9). Catalysed by glucose-6-phosphate isomerase: Deipr_0834.
* D-Glucose 1-phosphate <=> ADP-glucose. ATP + D-Glucose 1-phosphate <=> Diphosphate + ADP-glucose (R00948, EC 2.7.7.27). Catalysed by glucose-1-phosphate adenylyltransferase: Deipr_0111, Deipr_0678.
* UDP-L-arabinose <=> UDP-L-arabinofuranose (R09009, EC 5.4.99.9). Catalysed by UDP-galactopyranose mutase: Deipr_2228.
* D-Fructose => D-Fructose 6-phosphate. ATP + D-Fructose <=> ADP + D-Fructose 6-phosphate (R00760, EC 2.7.1.4). Catalysed by fructokinase: Deipr_0945.
* D-Glucose => alpha-D-Glucose 6-phosphate. Protein N(pi)-phospho-L-histidine + D-Glucose <=> Protein histidine + alpha-D-Glucose 6-phosphate (R02738, EC 2.7.1.199). Catalysed by glucose PTS system EIICBA or EIICB component: Deipr_2094.

Other genes on the map
* Deipr_2058: UDP-glucose 4-epimerase [K15894; EC 4.2.1.115]

Modules complete in this genome
* UDP-GlcNAc biosynthesis, prokaryotes, Fru-6P => UDP-GlcNAc (M00909)
* UDP-MurNAc biosynthesis, Fru-6P => UDP-MurNAc (M00995)
* UDP-Galf biosynthesis, UDP-Glc => UDP-Galf (M01004)
